MapMan bin: Protein modification > glycosylation > N-linked glycosylation > dolichol-phosphate-linked oligosaccharide precursor assembly > ALG13-ALG14 UDP-N-acetylglucosamine transferase heterodimer > catalytic component ALG13
Species: Capsicum annuum
Database: MapMan bin assignment (PLAZA 5.0)
Identifier: 18.1.1.4.2.1
Parent bin: Protein modification > glycosylation > N-linked glycosylation > dolichol-phosphate-linked oligosaccharide precursor assembly > ALG13-ALG14 UDP-N-acetylglucosamine transferase heterodimer

Genes assigned to this bin (1):
- CAN.G551.74
